# DNA damage response > nucleotide excision repair (NER) > multi-functional TFIIh complex > CAK kinase module

Organism: Physcomitrium patens
Source: MapMan bin assignment (PLAZA 5.0)

DNA damage response > nucleotide excision repair (NER) > multi-functional TFIIh complex > CAK kinase module > scaffolding subunit TFB3 (1):
- LOC112285242 (uncharacterized LOC112285242)

DNA damage response > nucleotide excision repair (NER) > multi-functional TFIIh complex > CAK kinase module > cyclin subunit (2):
- LOC112282446 (cyclin-H1-1)
- Pp3c27_2950

DNA damage response > nucleotide excision repair (NER) > multi-functional TFIIh complex > CAK kinase module > cyclin-dependent kinase subunit (3):
- LOC112290062 (cyclin-dependent kinase D-2)
- LOC112294932 (cyclin-dependent kinase D-2)
- LOC112290977 (cyclin-dependent kinase D-1)

Identifier: 14.6.3.1
Parent bin: DNA damage response > nucleotide excision repair (NER) > multi-functional TFIIh complex
Child terms with annotated genes: DNA damage response > nucleotide excision repair (NER) > multi-functional TFIIh complex > CAK kinase module > scaffolding subunit TFB3 (1); DNA damage response > nucleotide excision repair (NER) > multi-functional TFIIh complex > CAK kinase module > cyclin subunit (2); DNA damage response > nucleotide excision repair (NER) > multi-functional TFIIh complex > CAK kinase module > cyclin-dependent kinase subunit (3)
